Rock2
Organism: Rattus norvegicus (translated from human by orthology)
Modification: phosphorylation

Substrates and sites (the sources may list a subunit or partner of the modifying enzyme):
App: Thr729 [PhosphoSite, REACH; PMID 24305806]
Bace1: Ser498 [HPRD, PhosphoSite, phosphoELM]
Cfl1: Ser3 [PhosphoSite]
Clcn3: Thr532 [PhosphoSite]
Cnn3: Ser293 [PhosphoSite]
Dab2: Ser725 [PhosphoSite]
Dpysl2: Thr555 [KEA, PhosphoSite, SIGNOR, phosphoELM; PMID 10818093]; Thr555 [PhosphoSite, SIGNOR; PMID 10818093]
Eef1a1: Thr432 [HPRD, PhosphoSite, Sparser, phosphoELM; PMID 29353861]
Ezr: Thr567 [KEA, REACH, Sparser; PMID 9456324, 21242007, 32647287]
Gfap: Thr7 [HPRD, KEA, PhosphoSite, phosphoELM; PMID 12177195, 12686604, 9099667]; Ser12 [HPRD, KEA, PhosphoSite, phosphoELM; PMID 12177195, 12686604, 2114109, 2155236, 7822264, 9099667]; Ser15 [HPRD, KEA, PhosphoSite, phosphoELM; PMID 12177195, 12686604, 2114109, 2155236, 7822264, 9099667]; Ser36 [HPRD, KEA, PhosphoSite, phosphoELM; PMID 12177195, 12686604, 2114109, 2155236, 7822264, 9099667]; Ser38 [HPRD, KEA, PhosphoSite, phosphoELM; PMID 12177195, 12686604, 2114109, 2155236, 7822264, 9099667]
Limk1: Thr508 [HPRD, KEA, PhosphoSite, REACH, Sparser, phosphoELM; PMID 10559936, 10652353, 11340065, 12919678, 23601011]
Limk2: Thr484 [KEA, PhosphoSite, phosphoELM; PMID 11018042, 11171090, 11340065]; Thr505 [KEA, PhosphoSite, REACH, Sparser; PMID 11018042, 11171090, 11340065, 23601011]
Msn: Thr558 [HPRD, KEA, NCI-PID, PhosphoSite, REACH, RLIMS-P, Sparser, dbPTM, phosphoELM; PMID 15634677, 19144319, 9456324, 9516463, 9856983, 16601072, 18493596, 21242007, 22479572, 19255442]
Myl2: Ser15 [PhosphoSite, RLIMS-P; PMID 25412762]
Myl9: Thr19 [SIGNOR; PMID 8702756]; Thr19 [PhosphoSite, REACH, SIGNOR; PMID 27573465, 8702756]; Ser20 [SIGNOR; PMID 8702756]; Ser20 [SIGNOR; PMID 8702756]
Ncf1: Ser346 [PhosphoSite]
Ppp1r12a: Thr697 [HPRD, PhosphoSite, REACH, Sparser, phosphoELM; PMID 19997641, 21242007, 26701920, 27251065, 28657365, 33482876]; Thr697 [PhosphoSite]; Ser854 [REACH, Sparser, dbPTM; PMID 21242007, 27251065, 11331307]; Ser854 [PhosphoSite]; Thr855 [HPRD, KEA, PhosphoSite, REACH, SIGNOR, Sparser; PMID 10601309, 11931630, 12220642, 12563012, 12600888, 21242007, 26701920, 27251065, 27927737, 29955616, 34085177]; Thr855 [SIGNOR; PMID 12220642]
Ppp1r14a: Thr38 [SIGNOR; PMID 32471307]; Thr38 [HPRD, KEA, PhosphoSite, SIGNOR, phosphoELM; PMID 12563012, 32471307]
Rock2: Thr414 [PhosphoSite]; Ser1379 [PhosphoSite]
Sh3gl2: Thr14 [SIGNOR; PMID 16164598]; Thr14 [NCI-PID, PhosphoSite, SIGNOR; PMID 16164598]
Sorl1: Ser2207 [PhosphoSite, REACH, Sparser, dbPTM; PMID 22621900, 23264752, 31892243, 21147781]
Vim: Ser73 [KEA; PMID 11420699, 11895474, 12458200, 14722118, 17081983]